# Phosphotransferase system (PTS) - Leuconostoc mesenteroides subsp. mesenteroides ATCC 8293
KEGG pathway lme02060
Organism: Leuconostoc mesenteroides subsp. mesenteroides ATCC 8293 (Prokaryotes > Bacteria > Bacilli > Leuconostoc)
The steps and any description are KEGG's general ones. This genome's genes are matched to them by orthology.
Class: Environmental Information Processing > Membrane transport

Interactions and regulation (reference wiring, genes placed by orthology):
  LEUM_1779 [ptsI] activates LEUM_1780 [ptsH] by phosphorylation.
  LEUM_1780 [ptsH] activates LEUM_1352 [crr]/LEUM_0507 [crr], LEUM_0288 [scrA], LEUM_0508 [bglF]/LEUM_0901 [bglF], the complex of LEUM_0932 [celB]/LEUM_0940 [celB]/LEUM_1819 [celB] + LEUM_0939 [celA]/LEUM_0928 [celA] + LEUM_0941 [celC]/LEUM_0930 [celC], the complex of LEUM_1766 [manZ] + LEUM_1767 [manY]/LEUM_1271 [manY] + LEUM_1768 [manX], LEUM_1273 [agaF] and the complex of LEUM_1996 [ulaA] + LEUM_1997 [ulaC] + LEUM_1995 [ulaB] by phosphorylation.
  LEUM_1352 [crr]/LEUM_0507 [crr] is linked to D-Glucose 6-phosphate (relation type not given).
  The complex of LEUM_1766 [manZ] + LEUM_1767 [manY]/LEUM_1271 [manY] + LEUM_1768 [manX] is linked to D-Mannose 6-phosphate (relation type not given).
  LEUM_1352 [crr]/LEUM_0507 [crr] is linked to Maltose 6'-phosphate/D-Glucose 6-phosphate (relation type not given).
  LEUM_0508 [bglF]/LEUM_0901 [bglF] is linked to Arbutin 6-phosphate/Salicin 6-phosphate (relation type not given).
  LEUM_0288 [scrA] is linked to Sucrose 6-phosphate (relation type not given).
  LEUM_1352 [crr]/LEUM_0507 [crr] is linked to Arbutin 6-phosphate/Salicin 6-phosphate/6-Phospho-beta-D-glucosyl-(1,4)-D-glucose (relation type not given).
  LEUM_1273 [agaF] is linked to D-Galactosamine 6-phosphate (relation type not given).
  LEUM_1273 [agaF] is linked to N-Acetyl-D-galactosamine 6-phosphate (relation type not given).
  LEUM_1352 [crr]/LEUM_0507 [crr] is linked to N-Acetylmuramic acid 6-phosphate (relation type not given).
  LEUM_1352 [crr]/LEUM_0507 [crr] is linked to alpha,alpha'-Trehalose 6-phosphate (relation type not given).
  The complex of LEUM_1996 [ulaA] + LEUM_1997 [ulaC] + LEUM_1995 [ulaB] is linked to L-Ascorbate 6-phosphate (relation type not given).
  The complex of LEUM_0932 [celB]/LEUM_0940 [celB]/LEUM_1819 [celB] + LEUM_0939 [celA]/LEUM_0928 [celA] + LEUM_0941 [celC]/LEUM_0930 [celC] is linked to N,N'-Diacetylchitobiose 6'-phosphate/6-Phospho-beta-D-glucosyl-(1,4)-D-glucose (relation type not given).
  D-Glucose is linked to LEUM_1352 [crr]/LEUM_0507 [crr] (relation type not given).
  D-Mannose is linked to the complex of LEUM_1766 [manZ] + LEUM_1767 [manY]/LEUM_1271 [manY] + LEUM_1768 [manX] (relation type not given).
  Maltose/D-Glucose is linked to LEUM_1352 [crr]/LEUM_0507 [crr] (relation type not given).
  Sucrose is linked to LEUM_0288 [scrA] (relation type not given).
  Arbutin/Salicin is linked to LEUM_0508 [bglF]/LEUM_0901 [bglF] (relation type not given).
  Arbutin/Salicin/Cellobiose is linked to LEUM_1352 [crr]/LEUM_0507 [crr] (relation type not given).
  N-Acetyl-D-galactosamine is linked to LEUM_1273 [agaF] (relation type not given).
  D-Galactosamine is linked to LEUM_1273 [agaF] (relation type not given).
  alpha,alpha-Trehalose is linked to LEUM_1352 [crr]/LEUM_0507 [crr] (relation type not given).
  N-Acetylmuramate is linked to LEUM_1352 [crr]/LEUM_0507 [crr] (relation type not given).
  Ascorbate is linked to the complex of LEUM_1996 [ulaA] + LEUM_1997 [ulaC] + LEUM_1995 [ulaB] (relation type not given).
  Cellobiose/Chitobiose is linked to the complex of LEUM_0932 [celB]/LEUM_0940 [celB]/LEUM_1819 [celB] + LEUM_0939 [celA]/LEUM_0928 [celA] + LEUM_0941 [celC]/LEUM_0930 [celC] (relation type not given).

Genes:
  LEUM_1779: phosphoenolpyruvate--protein phosphotransferase [K08483; EC 2.7.3.9]
  LEUM_1780: Phosphotransferase system, HPr-related protein [K02784]
  LEUM_1352: PTS system IIA component, Glc family [K02777; EC 2.7.1.-]
  LEUM_0507: PTS system IIA component, Glc family [K02777; EC 2.7.1.-]
  LEUM_0288: PTS system sucrose-specific IIC component, Glc family / PTS system sucrose-specific IIB component, Glc family / PTS system sucrose-specific IIA component, Glc family [K02810; EC 2.7.1.211]
  LEUM_0508: PTS system IIA component, Glc family / PTS system IIC component, Glc family / PTS system IIB component, Glc family [K02757; EC 2.7.1.-]
  LEUM_0901: PTS system beta-glucoside-specific IIA component, Glc family / PTS system beta-glucoside-specific IIC component, Glc family / PTS system beta-glucoside-specific IIB component, Glc family [K02757; EC 2.7.1.-]
  LEUM_0941: cellobiose-specific PTS system IIA component [K02759; EC 2.7.1.196, 2.7.1.205]
  LEUM_0930: cellobiose-specific PTS system IIA component [K02759; EC 2.7.1.196, 2.7.1.205]
  LEUM_0939: cellobiose-specific PTS system IIB component [K02760; EC 2.7.1.196, 2.7.1.205]
  LEUM_0928: cellobiose-specific PTS system IIB component [K02760; EC 2.7.1.196, 2.7.1.205]
  LEUM_0932: cellobiose-specific PTS system IIC component [K02761]
  LEUM_0940: Phosphotransferase system cellobiose-specific component IIC [K02761]
  LEUM_1819: cellobiose-specific PTS system IIC component [K02761]
  LEUM_1768: Phosphotransferase system, mannose/fructose-specific component IIA [K02794; EC 2.7.1.191]
  LEUM_1767: mannose-specific PTS system component IIC [K02795]
  LEUM_1271: Phosphotransferase system, mannose/fructose/N-acetylgalactosamine-specific component IIC [K02795]
  LEUM_1766: PTS system IID component, Man family [K02796]
  LEUM_1273: Phosphotransferase system, mannose/fructose-specific component IIA [K02744; EC 2.7.1.-]
  LEUM_1997: PTS system IIA component, L-Asc family [K02821; EC 2.7.1.194]
  LEUM_1995: PTS system IIB component, L-Asc family [K02822; EC 2.7.1.194]
  LEUM_1996: PTS system IIC component, L-Asc family [K03475]
